NAD Metabolism in Methylovulum psychrotolerans HV10 M2
Subsystem of EMBL GEMs Methylovulum psychrotolerans HV10 M2, a genome-scale metabolic model of Methylovulum psychrotolerans HV10 M2. It holds 5 reactions and 3 genes.
The model file names no subsystems; reactions are grouped by the subsystem or pathway that their identifiers have in BiGG, VMH, KEGG or MetaCyc, so a group may be only a fragment of its pathway.

1. Nicotinate-mononucleotide adenylyltransferase, EC 6.3.5.1
   ATP + Deamino-NAD+ + L-Glutamine + H2O → AMP + L-Glutamate + H+ + NAD+ + Diphosphate  (cytosol)
   Genes: WP_088619523.1

2. Nicotinamide ribonucleotide phosphohydrolase, EC 3.1.3.5
   H2O + NMN → Phosphate + N Ribosylnicotinamide C11H15N2O5  (cytosol)
   Genes: WP_088618831.1 or WP_088620435.1

3. Purine nucleoside phosphorylase, EC 2.4.2.1
   Phosphate + N Ribosylnicotinamide C11H15N2O5 ⇌ H+ + Nicotinamide + Alpha-D-Ribose 1-phosphate  (cytosol)

4. Nicotinate D-ribonucleotide synthase (ATP), EC 2.7.1.173
   ATP + Nicotinate D-ribonucleoside → ADP + H+ + Nicotinate D-ribonucleotide  (cytosol)
   Genes: WP_088618831.1 or WP_088620435.1

5. 5'-nucleotidase, EC 3.1.3.5
   H2O + Nicotinate D-ribonucleotide → Phosphate + Nicotinate D-ribonucleoside  (cytosol)